# Nfs1
Organism: Rattus norvegicus (translated from human by orthology)
Evidence: text mining, prediction, high-throughput screens or automatic expansion of pathway diagrams; not curated as such by hand
Identifier: M0RAW3

Text-mined or predicted regulation:
- Transcription factors without a cited paper, each regulates transcription of Nfs1: A0A8I5ZMQ8, Ets1, Foxa1, Hnf4a, Tfap2c [PAZAR, DoRothEA confidence D]; A6JL60, Nrf1, Nrif1 [ENCODE-proximal]; Nr2c2 [ReMap, DoRothEA confidence D]; Tp53 [IntAct, DoRothEA confidence D]